EMBL GEMs Spirulina subsalsa PCC 9445: Nucleotide Salvage Pathway
Organism: Spirulina subsalsa PCC 9445
66 reactions and 63 genes.
The model file names no subsystems; reactions are grouped by the subsystem or pathway that their identifiers have in BiGG, VMH, KEGG or MetaCyc, so a group may be only a fragment of its pathway.

1. Adenylate kinase (ADK1), EC 2.7.4.3
   AMP + ATP <-> 2 ADP  (cytosol)
   Genes: WP_017303363.1 or WP_017307001.1

2. Adentylate kinase (GTP) (ADK3), EC 2.7.4.4
   AMP + GTP <-> ADP + GDP  (cytosol)
   Genes: WP_017307001.1

3. Adenylate cyclase (ADNCYC), EC 4.6.1.1
   ATP -> CAMP + Diphosphate  (cytosol)
   Genes: WP_017304926.1 or WP_017306646.1 or WP_017306763.1 or WP_026079505.1 or WP_026080057.1 or WP_083883567.1

4. 3',5'-cyclic-nucleotide phosphodiesterase (PDE1), EC 3.1.4.53
   CAMP + H2O -> AMP + H+  (cytosol)
   Genes: WP_017302988.1 or WP_017303453.1

5. ADPribose diphosphatase (ADPRDP), EC 3.6.1.13
   ADPribose + H2O -> AMP + 2 H+ + Alpha-D-Ribose 5-phosphate  (cytosol)
   Genes: WP_017304047.1 or WP_017304228.1 or WP_017304755.1 or WP_017305324.1 or WP_026079494.1

6. Adenine phosphoribosyltransferase (ADPT), EC 2.4.2.8
   Adenine + 5-Phospho-alpha-D-ribose 1-diphosphate -> AMP + Diphosphate  (cytosol)
   Genes: WP_017302792.1

7. ATP amine hydrolysis (spontaneous) (ATPHs), EC 3.5.4.18
   ATP + H+ + H2O -> ITP + Ammonium  (cytosol)
   Genes: none (spontaneous)

8. Adentylate kinase (ITP) (ADK4)
   AMP + ITP <-> ADP + IDP  (cytosol)
   Genes: WP_017307001.1

9. Nucleoside-triphosphatase (ITP) (NTP10), EC 3.6.1.5
   H2O + ITP -> H+ + IDP + Phosphate  (cytosol)
   Genes: WP_017306034.1

10. Nucleoside triphosphate pyrophosphorylase (itp) (NTPP9), EC 3.6.1.8
   H2O + ITP -> H+ + IMP + Diphosphate  (cytosol)
   Genes: WP_017306958.1

11. Cytosine deaminase (CSND), EC 3.5.4.1
   Cytosine + H+ + H2O -> Ammonium + Uracil  (cytosol)
   Genes: WP_017305390.1 or WP_017306367.1 or WP_086010363.1

12. Deoxyuridine phosphorylase (DURIPP), EC 2.4.2.4
   Deoxyuridine + Phosphate <-> 2-Deoxy-D-ribose 1-phosphate + Uracil  (cytosol)

13. Uracil phosphoribosyltransferase (UPPRT), EC 2.4.2.9
   5-Phospho-alpha-D-ribose 1-diphosphate + Uracil -> Diphosphate + UMP  (cytosol)
   Genes: WP_017304951.1 or WP_017305016.1 or WP_017305664.1

14. UMP kinase (UMPK), EC 2.7.4.4
   ATP + UMP <-> ADP + UDP  (cytosol)
   Genes: WP_017306786.1 or WP_017307179.1

15. Cytidylate kinase (CMP) (CYTK1), EC 2.7.4.25
   ATP + CMP <-> ADP + CDP  (cytosol)
   Genes: WP_017306786.1 or WP_017307179.1

16. Nucleoside-diphosphate kinase (ATP:CDP) (NDPK3), EC 2.7.4.6
   ATP + CDP <-> ADP + CTP  (cytosol)
   Genes: WP_026079437.1

17. Nucleoside-triphosphatase (CTP) (NTP5), EC 3.6.1.5
   CTP + H2O -> CDP + H+ + Phosphate  (cytosol)
   Genes: WP_017306034.1

18. Pyruvate kinase(4) (PYK4), EC 2.7.1.40
   CDP + H+ + Phosphoenolpyruvate -> CTP + Pyruvate  (cytosol)
   Genes: WP_017303107.1

19. Nucleoside triphosphate pyrophosphorylase (ctp) (NTPP4), EC 3.6.1.8
   CTP + H2O -> CMP + H+ + Diphosphate  (cytosol)
   Genes: WP_017302860.1 or WP_017304379.1 or WP_017306299.1

20. Ribonucleoside-diphosphate reductase (CDP) (RNDR3), EC 1.17.4.1
   CDP + Reduced thioredoxin -> DCDP + H2O + Oxidized thioredoxin  (cytosol)
   Genes: WP_017303221.1 or WP_017305790.1 or (WP_071525258.1 and WP_071525259.1)

21. Cytidylate kinase (dCMP) (CYTK2), EC 2.7.4.25
   ATP + DCMP <-> ADP + DCDP  (cytosol)
   Genes: WP_017306786.1

22. Nucleoside-diphosphate kinase (ATP:dCDP) (NDPK7), EC 2.7.4.6
   ATP + DCDP <-> ADP + DCTP  (cytosol)
   Genes: WP_026079437.1

23. DCTP deaminase (DCTPD), EC 3.5.4.13
   DCTP + H+ + H2O -> DUTP + Ammonium  (cytosol)
   Genes: WP_083883610.1

24. DUTP diphosphatase (DUTPDP), EC 3.6.1.23
   DUTP + H2O -> DUMP + H+ + Diphosphate  (cytosol)
   Genes: WP_017304379.1

25. 5'-nucleotidase (dUMP) (NTD1), EC 3.1.3.89
   DUMP + H2O -> Deoxyuridine + Phosphate  (cytosol)
   Genes: WP_017303256.1

26. Thymidylate synthase (TMDS), EC 2.1.1.45
   DUMP + 5,10-Methylenetetrahydrofolate -> 7,8-Dihydrofolate + DTMP  (cytosol)

27. DTMP kinase (DTMPK), EC 2.7.4.9
   ATP + DTMP <-> ADP + DTDP  (cytosol)
   Genes: WP_017304495.1

28. Nucleoside-diphosphate kinase (ATP:dTDP) (NDPK4), EC 2.7.4.6
   ATP + DTDP <-> ADP + DTTP  (cytosol)
   Genes: WP_026079437.1

29. Nucleoside triphosphate pyrophosphorylase (dttp) (NTPP7), EC 3.6.1.19
   DTTP + H2O -> DTMP + H+ + Diphosphate  (cytosol)
   Genes: WP_017304379.1

30. 5'-nucleotidase (dTMP) (NTD5), EC 3.1.3.89
   DTMP + H2O -> Phosphate + Thymidine  (cytosol)
   Genes: WP_017303256.1

31. Thymidine kinase (ATP:thymidine) (TMDK1), EC 2.7.1.21
   ATP + Thymidine -> ADP + DTMP + H+  (cytosol)

32. Uridylate kinase (dUMP) (URIDK2r), EC 2.7.4.9
   ATP + DUMP <-> ADP + DUDP  (cytosol)
   Genes: WP_017306786.1

33. Nucleoside-diphosphate kinase (ATP:dUDP) (NDPK6), EC 2.7.4.6
   ATP + DUDP <-> ADP + DUTP  (cytosol)
   Genes: WP_026079437.1

34. Nucleoside triphosphate pyrophosphorylase (dctp) (NTPP3), EC 3.6.1.65
   DCTP + H2O -> DCMP + H+ + Diphosphate  (cytosol)
   Genes: WP_017304379.1 or WP_017306299.1

35. Deoxyadenylate kinase (DADK), EC 2.7.4.3
   ATP + DAMP <-> ADP + DADP  (cytosol)
   Genes: WP_017303363.1 or WP_017306313.1 or WP_017307001.1

36. Nucleoside-diphosphate kinase (ATP:dADP) (NDPK8), EC 2.7.4.6
   ATP + DADP <-> ADP + DATP  (cytosol)
   Genes: WP_026079437.1

37. Diguanylate cyclase (DGUNC)
   2 GTP -> 2 Diphosphate + Cyclic diguanosine monophosphate  (cytosol)
   Genes: WP_017303199.1 or WP_017303486.1 or WP_017303738.1 or WP_017303972.1 or WP_017303990.1 or WP_017304451.1 or WP_017304795.1 or WP_017304940.1 or WP_017305028.1 or WP_017306238.1 or WP_052646654.1 or WP_083883468.1 or WP_083883497.1 or WP_083883503.1 or WP_083883570.1

38. GTP diphosphohydrolase (GTPH1), EC 3.6.1.5
   GTP + 2 H2O -> GMP + 2 H+ + 2 Phosphate  (cytosol)
   Genes: WP_017303008.1

39. Guanylate kinase (GMP:ATP) (GK1), EC 2.7.4.8
   ATP + GMP <-> ADP + GDP  (cytosol)
   Genes: WP_017306067.1

40. GTP amine hydrolysis (spontaneous) (GTPHs)
   GTP + H+ + H2O -> Ammonium + XTP  (cytosol)
   Genes: none (spontaneous)

41. Nucleoside triphosphate pyrophosphorylase (xtp) (NTPP11), EC 3.6.1.66
   H2O + XTP -> H+ + Diphosphate + Xanthosine 5'-phosphate  (cytosol)
   Genes: WP_017306958.1

42. Guanylate cyclase (GUACYC), EC 4.6.1.2
   GTP -> 3',5'-Cyclic GMP + Diphosphate  (cytosol)
   Genes: WP_026079505.1 or WP_083883567.1

43. 3',5'-cyclic-nucleotide phosphodiesterase (PDE4), EC 3.1.4.35
   3',5'-Cyclic GMP + H2O -> GMP + H+  (cytosol)
   Genes: WP_017302988.1

44. Guanine phosphoribosyltransferase (GUAPRT), EC 2.4.2.8
   Guanine + 5-Phospho-alpha-D-ribose 1-diphosphate -> GMP + Diphosphate  (cytosol)
   Genes: WP_017304343.1

45. Linear diguanylate phosphodiesterase (LDGUNPD)
   H2O + 5-Phosphoguanylyl(3->5)guanosine -> 2 GMP + H+  (cytosol)

46. Nucleoside-diphosphate kinase (ATP:GDP) (NDPK1), EC 2.7.4.6
   ATP + GDP <-> ADP + GTP  (cytosol)
   Genes: WP_026079437.1

47. Nucleoside-diphosphate kinase (ATP:UDP) (NDPK2), EC 2.7.4.6
   ATP + UDP <-> ADP + UTP  (cytosol)
   Genes: WP_026079437.1

48. Nucleoside triphosphate pyrophosphorylase (utp) (NTPP8), EC 3.6.1.8
   H2O + UTP -> H+ + Diphosphate + UMP  (cytosol)
   Genes: WP_017302860.1

49. Nicotinate-nucleotide adenylyltransferase (NNATr), EC 2.7.7.18
   ATP + H+ + Nicotinate D-ribonucleotide <-> Deamino-NAD+ + Diphosphate  (cytosol)
   Genes: WP_017303490.1 or WP_026079493.1

50. 5'-nucleotidase (CMP) (NTD4), EC 3.1.3.91
   CMP + H2O -> Cytidine + Phosphate  (cytosol)
   Genes: WP_017302853.1 or WP_026079599.1

51. 5'-nucleotidase (AMP) (NTD7), EC 3.1.3.5
   AMP + H2O -> Adenosine + Phosphate  (cytosol)
   Genes: WP_017302853.1 or WP_026079599.1

52. Adenosine deaminase (ADA), EC 3.5.4.4
   Adenosine + H+ + H2O -> Inosine + Ammonium  (cytosol)
   Genes: WP_017306888.1

53. Inosine hydrolase (INSH), EC 3.2.2.8
   H2O + Inosine -> Hypoxanthine + D-Ribose  (cytosol)

54. Hypoxanthine phosphoribosyltransferase (Hypoxanthine) (HXPRT), EC 2.4.2.8
   Hypoxanthine + 5-Phospho-alpha-D-ribose 1-diphosphate -> IMP + Diphosphate  (cytosol)
   Genes: WP_017304343.1

55. Adenosine kinase (ADNK1), EC 2.7.1.74
   Adenosine + ATP -> ADP + AMP + H+  (cytosol)
   Genes: WP_017307001.1

56. Nucleoside-triphosphatase (GTP) (NTP3), EC 3.6.5.6
   GTP + H2O -> GDP + H+ + Phosphate  (cytosol)
   Genes: WP_017306034.1

57. Nucleoside triphosphate pyrophosphorylase (gtp) (NTPP2), EC 3.6.1.8
   GTP + H2O -> GMP + H+ + Diphosphate  (cytosol)
   Genes: WP_017302860.1 or WP_083883564.1

58. Pyruvate kinase(2) (PYK2), EC 2.7.1.40
   H+ + Phosphoenolpyruvate + UDP -> Pyruvate + UTP  (cytosol)
   Genes: WP_017303107.1

59. Pyruvate kinase(3) (PYK3), EC 2.7.1.40
   GDP + H+ + Phosphoenolpyruvate -> GTP + Pyruvate  (cytosol)
   Genes: WP_017303107.1

60. Ribonucleoside-diphosphate reductase (ADP) (RNDR1), EC 1.17.4.1
   ADP + Reduced thioredoxin -> DADP + H2O + Oxidized thioredoxin  (cytosol)
   Genes: WP_017303221.1 or WP_017305790.1 or (WP_071525258.1 and WP_071525259.1)

61. Ribonucleoside-diphosphate reductase (GDP) (RNDR2), EC 1.17.4.1
   GDP + Reduced thioredoxin -> DGDP + H2O + Oxidized thioredoxin  (cytosol)
   Genes: WP_017303221.1 or WP_017305790.1 or (WP_071525258.1 and WP_071525259.1)

62. Deoxyguanylate kinase (dGMP:ATP) (DGK1), EC 2.7.4.8
   ATP + DGMP <-> ADP + DGDP  (cytosol)

63. Nucleoside-diphosphate kinase (ATP:dGDP) (NDPK5), EC 2.7.4.6
   ATP + DGDP <-> ADP + DGTP  (cytosol)
   Genes: WP_026079437.1

64. Nucleoside triphosphate pyrophosphorylase (dgtp) (NTPP1), EC 3.6.1.19
   DGTP + H2O -> DGMP + H+ + Diphosphate  (cytosol)
   Genes: WP_083883564.1

65. Ribonucleoside-diphosphate reductase (UDP) (RNDR4), EC 1.17.4.1
   Reduced thioredoxin + UDP -> DUDP + H2O + Oxidized thioredoxin  (cytosol)
   Genes: WP_017303221.1 or WP_017305790.1 or (WP_071525258.1 and WP_071525259.1)

66. Xanthine phosphoribosyltransferase (XPPT), EC 2.4.2.8
   5-Phospho-alpha-D-ribose 1-diphosphate + Xanthine -> Diphosphate + Xanthosine 5'-phosphate  (cytosol)
   Genes: WP_017304343.1